Pathway: Fatty acid degradation - Staphylococcus sp. AntiMn-1
KEGG pathway stap00071
Organism: Staphylococcus sp. AntiMn-1 (Prokaryotes > Bacteria > Bacilli > Staphylococcus)
Genes are placed on KEGG's reference pathway by orthology. The organism may not use every step.
Only part of this genome's gene assignments is listed here.
Class: Metabolism > Lipid metabolism

[Reactions]
- (S)-3-Hydroxyhexadecanoyl-CoA <=> 3-Oxopalmitoyl-CoA. (S)-3-Hydroxyhexadecanoyl-CoA + NAD+ <=> 3-Oxopalmitoyl-CoA + NADH + H+ (R04737, EC 1.1.1.35). Catalysed by 3-hydroxyacyl-CoA dehydrogenase: AOB58_1740.
- 3-Oxopalmitoyl-CoA <=> Tetradecanoyl-CoA + Acetyl-CoA. Tetradecanoyl-CoA + Acetyl-CoA <=> CoA + 3-Oxopalmitoyl-CoA (R03991, EC 2.3.1.16). Catalysed by acetyl-CoA acyltransferase: AOB58_1739.
- (S)-3-Hydroxytetradecanoyl-CoA <=> 3-Oxotetradecanoyl-CoA. (S)-3-Hydroxytetradecanoyl-CoA + NAD+ <=> 3-Oxotetradecanoyl-CoA + NADH (R04739, EC 1.1.1.35). Catalysed by 3-hydroxyacyl-CoA dehydrogenase: AOB58_1740.
- 3-Oxotetradecanoyl-CoA <=> Lauroyl-CoA + Acetyl-CoA. Lauroyl-CoA + Acetyl-CoA <=> CoA + 3-Oxotetradecanoyl-CoA (R03858, EC 2.3.1.16). Catalysed by acetyl-CoA acyltransferase: AOB58_1739.
- (S)-3-Hydroxydodecanoyl-CoA <=> 3-Oxododecanoyl-CoA. (S)-3-Hydroxydodecanoyl-CoA + NAD+ <=> 3-Oxododecanoyl-CoA + NADH + H+ (R04741, EC 1.1.1.35). Catalysed by 3-hydroxyacyl-CoA dehydrogenase: AOB58_1740.
- 3-Oxododecanoyl-CoA <=> Decanoyl-CoA + Acetyl-CoA. Decanoyl-CoA + Acetyl-CoA <=> CoA + 3-Oxododecanoyl-CoA (R04742, EC 2.3.1.16). Catalysed by acetyl-CoA acyltransferase: AOB58_1739.
- (S)-Hydroxydecanoyl-CoA <=> 3-Oxodecanoyl-CoA. (S)-Hydroxydecanoyl-CoA + NAD+ <=> 3-Oxodecanoyl-CoA + NADH + H+ (R04743, EC 1.1.1.35). Catalysed by 3-hydroxyacyl-CoA dehydrogenase: AOB58_1740.
- 3-Oxodecanoyl-CoA <=> Octanoyl-CoA + Acetyl-CoA. Octanoyl-CoA + Acetyl-CoA <=> CoA + 3-Oxodecanoyl-CoA (R03778, EC 2.3.1.16). Catalysed by acetyl-CoA acyltransferase: AOB58_1739.
- (S)-3-Hydroxyoctanoyl-CoA <=> 3-Oxooctanoyl-CoA. (S)-3-Hydroxyoctanoyl-CoA + NAD+ <=> 3-Oxooctanoyl-CoA + NADH + H+ (R04745, EC 1.1.1.35). Catalysed by 3-hydroxyacyl-CoA dehydrogenase: AOB58_1740.
- 3-Oxooctanoyl-CoA <=> Hexanoyl-CoA + Acetyl-CoA. Hexanoyl-CoA + Acetyl-CoA <=> CoA + 3-Oxooctanoyl-CoA (R04747, EC 2.3.1.16). Catalysed by acetyl-CoA acyltransferase: AOB58_1739.
- (S)-Hydroxyhexanoyl-CoA <=> 3-Oxohexanoyl-CoA. (S)-Hydroxyhexanoyl-CoA + NAD+ <=> 3-Oxohexanoyl-CoA + NADH + H+ (R04748, EC 1.1.1.35). Catalysed by 3-hydroxyacyl-CoA dehydrogenase: AOB58_1740.
- 3-Oxohexanoyl-CoA <=> Butanoyl-CoA + Acetyl-CoA. Acetyl-CoA + Butanoyl-CoA <=> CoA + 3-Oxohexanoyl-CoA (R01177, EC 2.3.1.16, 2.3.1.9). Catalysed by acetyl-CoA C-acetyltransferase: AOB58_1356, AOB58_2188; acetyl-CoA acyltransferase: AOB58_1739.
- (S)-3-Hydroxybutanoyl-CoA <=> Acetoacetyl-CoA. (S)-3-Hydroxybutanoyl-CoA + NAD+ <=> Acetoacetyl-CoA + NADH + H+ (R01975, EC 1.1.1.35). Catalysed by 3-hydroxyacyl-CoA dehydrogenase: AOB58_1740.
- Acetoacetyl-CoA <=> Acetyl-CoA. 2 Acetyl-CoA <=> CoA + Acetoacetyl-CoA (R00238, EC 2.3.1.16, 2.3.1.9). Catalysed by acetyl-CoA C-acetyltransferase: AOB58_1356, AOB58_2188; acetyl-CoA acyltransferase: AOB58_1739.
- Hexadecanoic acid <=> Palmitoyl-CoA. ATP + Hexadecanoic acid + CoA <=> AMP + Palmitoyl-CoA + Diphosphate (R01280, EC 6.2.1.3). Catalysed by long-chain-fatty-acid---CoA ligase: AOB58_1742.
- Glutaryl-CoA => Crotonoyl-CoA. Glutaryl-CoA + FAD <=> FADH2 + Crotonoyl-CoA + CO2 (R02487, EC 1.3.8.6). Catalysed by glutaryl-CoA dehydrogenase: AOB58_1741.
- Primary alcohol <=> Aldehyde. Primary alcohol + NAD+ <=> Aldehyde + NADH + H+ (R00623, EC 1.1.1.1). Catalysed by S-(hydroxymethyl)glutathione dehydrogenase / alcohol dehydrogenase: AOB58_1412.
- Aldehyde <=> Fatty acid. Aldehyde + NAD+ + H2O <=> Fatty acid + NADH + H+ (R00631, EC 1.2.1.3). Catalysed by aldehyde dehydrogenase (NAD+): AOB58_2625.

[Modules complete in this genome]
- beta-Oxidation, acyl-CoA synthesis (M00086)
